Chromatin organisation > post-translational histone modification > histone lysine methylation > JmjC group histone demethylase activities > histone demethylase (JMJD6)
Brassica oleracea, MapMan bin assignment (PLAZA 5.0)

Identifier: 12.3.3.8.3
Parent bin: Chromatin organisation > post-translational histone modification > histone lysine methylation > JmjC group histone demethylase activities

Genes assigned to this bin (2):
- BolC6t40246H
- BolC9t59766H
